Glycine, serine and threonine metabolism in unclassified Prevotellaceae (metagenomic species pangenome msp_0667)
Subsystem of Gut microbiome atlas model msp_0667, a genome-scale metabolic model of unclassified Prevotellaceae (metagenomic species pangenome msp_0667). It holds 18 reactions.
The model file names no subsystems; reactions are grouped by the subsystem or pathway that their identifiers have in BiGG, VMH, KEGG or MetaCyc, so a group may be only a fragment of its pathway.

- ATP + L-Aspartate + H+ ⇌ ADP + 4-Phospho-L-aspartate in the cytosol. ATP:L-aspartate 4-phosphotransferase (EC 2.7.2.4), no gene assigned.
- NADP + Phosphate + L-Aspartate4-semialdehyde ⇌ NADPH + 4-Phospho-L-aspartate in the cytosol. L-Aspartate-4-semialdehyde:NADP+ oxidoreductase (phosphorylating) (EC 1.2.1.11), no gene assigned.
- H2O + O-Phospho-L-homoserine → Phosphate + H+ + L-Threonine in the cytosol. O-Phospho-L-homoserine phospho-lyase (adding water) (EC 4.2.3.1, 4.2.99.2), no gene assigned.
- L-Threonine → NH3 + 2-Oxobutyrate in the cytosol. L-threonine ammonia-lyase (EC 4.3.1.19), no gene assigned.
- NADH + H+ + L-Aspartate4-semialdehyde → NAD + L-Homoserine in the cytosol. L-Homoserine:NAD+ oxidoreductase (EC 1.1.1.3), no gene assigned.
- NADPH + H+ + L-Aspartate4-semialdehyde → NADP + L-Homoserine in the cytosol. L-Homoserine:NADP+ oxidoreductase (EC 1.1.1.3), no gene assigned.
- L-Allothreonine → Glycine + Acetaldehyde in the cytosol. L-Allothreonine acetaldehyde-lyase (EC 4.1.2.5), no gene assigned.
- Glyoxalate + L-Serine ⇌ Glycine + Hydroxypyruvate in the cytosol. L-Serine:glyoxylate aminotransferase (EC 2.6.1.45), no gene assigned.
- Glycine + Acetaldehyde → L-Threonine in the cytosol. L-Threonine acetaldehyde-lyase (EC 4.1.2.5), no gene assigned.
- H2O + Glycine + 5-10-Methylenetetrahydrofolate ⇌ L-Serine + Tetrahydrofolate in the cytosol. 5,10-Methylenetetrahydrofolate:glycine hydroxymethyltransferase (EC 2.1.2.1), no gene assigned.
- L-Serine → NH3 + Pyruvate in the cytosol. L-serine ammonia-lyase (EC 4.2.1.13, 4.3.1.15, 4.3.1.17, 4.3.1.19), no gene assigned.
- Pyruvate + L-Serine ⇌ L-Alanine + Hydroxypyruvate in the cytosol. L-Serine:pyruvate aminotransferase (EC 2.6.1.51), no gene assigned.
- L-Serine + Indoleglycerol phosphate → H2O + L-Tryptophan + Glyceraldehyde3-phosphate in the cytosol. L-Serine hydro-lyase (adding indoleglycerol-phosphate) (EC 4.2.1.20), no gene assigned.
- L-Serine + CDP-diacylglycerol → CMP + H+ + ps_BS in the cytosol. CDPdiacylglycerol:L-serine 3-O-phosphatidyltransferase (EC 2.7.8.8), no gene assigned.
- NADH + H+ + 3-Phosphonooxypyruvate → NAD + 3-Phosphoglycerate in the cytosol. 3-Phospho-D-glycerate:NAD+ 2-oxidoreductase (EC 1.1.1.95), no gene assigned.
- 2-Oxoglutarate + phosphoserine ⇌ L-Glutamate + 3-Phosphonooxypyruvate in the cytosol. 3-Phosphoserine:2-oxoglutarate aminotransferase (EC 2.6.1.52), no gene assigned.
- L-Glutamate + L-Aspartate4-semialdehyde ⇌ 2-Oxoglutarate + L-2,4-Diaminobutyrate in the cytosol. L-2,4-diaminobutyrate:2-oxoglutarate 4-aminotransferase (EC 2.6.1.76), no gene assigned.
- H+ + L-2,4-Diaminobutyrate → CO2 + 1,3-Propanediamine in the cytosol. L-2,4-diaminobutanoate carboxy-lyase (EC 4.1.1.86), no gene assigned.